# Staphylococcus capitis TW2795

Carbohydrate-active enzymes of this genome, by CAZy family (locus or protein name [GenBank protein]).
Taxonomy ID: 29388
Lineage: cellular organisms; Bacteria; Bacillati; Bacillota; Bacilli; Caryophanales; Staphylococcaceae; Staphylococcus
Glycoside Hydrolases (GH) in 12 proteins; GlycosylTransferases (GT) in 21 proteins; Carbohydrate Esterases (CE) in 2 proteins; Carbohydrate-Binding Modules (CBM) in 4 proteins

GH1 (1): JMUB0001_671 [BAW90224.1]
GH13 (1): JMUB0001_1245 [BAW90744.1]
GH23 (1): JMUB0001_1903 [BAW91399.1]
GH25 (1): JMUB0001_2338 [BAW91819.1]
GH32 (1): JMUB0001_824 [BAW90363.1]
GH73 (4): JMUB0001_998 [BAW90497.1]; JMUB0001_573 [BAW90126.1]; JMUB0001_203 [BAW89756.1]; JMUB0001_1750 [BAW91248.1]
GH170 (1): JMUB0001_564 [BAW90117.1]
GHnc (2): JMUB0001_770 [BAW90314.1]; JMUB0001_451 (fragment) [BAW90004.1]
GT2 (6): JMUB0001_157 (IcaA) (fragment) [BAW89710.1]; JMUB0001_405 [BAW89958.1]; JMUB0001_2056 [BAW91551.1]; JMUB0001_503 (TagF) [BAW90056.1]; JMUB0001_1996 [BAW91491.1]; JMUB0001_324 [BAW89877.1]
GT4 (5): JMUB0001_2253 [BAW91732.1]; JMUB0001_178 [BAW89731.1]; JMUB0001_1286 [BAW90785.1]; JMUB0001_2139 [BAW91634.1]; JMUB0001_507 [BAW90060.1]
GT8 (1): JMUB0001_179 (Gtf2) [BAW89732.1]
GT26 (1): JMUB0001_2062 [BAW91557.1]
GT28 (2): JMUB0001_1782 [BAW91278.1]; JMUB0001_1319 [BAW90818.1]
GT51 (3): JMUB0001_1038 [BAW90537.1]; JMUB0001_1294 [BAW90793.1]; JMUB0001_897 [BAW90437.1]
GT119 (2): JMUB0001_781 [BAW90325.1]; JMUB0001_1687 [BAW91185.1]
GTnc (1): JMUB0001_329 [BAW89882.1]
CE4 (1): JMUB0001_155 (IcaB) [BAW89708.1]
CE9 (1): JMUB0001_1999 [BAW91494.1]
CBM50 (2): JMUB0001_1947 [BAW91442.1]; JMUB0001_1266 [BAW90765.1]
CBM50+CBM50 (1): JMUB0001_2034 [BAW91529.1]
CBM50+CBM50+CBM50 (1): JMUB0001_2254 [BAW91733.1]